Target: Mt-co3
Organism: Rattus norvegicus (translated from human by orthology)
Identifier: P05505
Protein name: Cytochrome c oxidase subunit 3

Regulation collected from pathway and interaction resources:
- Binding partners, no direction known: Snca [HPRD, Lit-BM-17; PMID 12059041]